Pathway: Fatty acid elongation - Candida orthopsilosis
KEGG pathway cot00062
Organism: Candida orthopsilosis (Eukaryotes > Fungi > Ascomycetes > Pichiomycetes)
The steps and any description are KEGG's general ones. This genome's genes are matched to them by orthology.
Class: Metabolism > Lipid metabolism

Reactions:
* trans-2,3-Dehydroacyl-CoA => Acyl-CoA. Acyl-CoA + NADP+ <=> trans-2,3-Dehydroacyl-CoA + NADPH + H+ (R07162, EC 1.3.1.38). Catalysed by mitochondrial enoyl-[acyl-carrier protein] reductase / trans-2-enoyl-CoA reductase: CORT_0A04550, CORT_0D07560.
* trans-Hex-2-enoyl-CoA => Hexanoyl-CoA. trans-Hex-2-enoyl-CoA + NADPH + H+ <=> Hexanoyl-CoA + NADP+ (R06985, EC 1.3.1.38). Catalysed by mitochondrial enoyl-[acyl-carrier protein] reductase / trans-2-enoyl-CoA reductase: CORT_0A04550, CORT_0D07560.
* trans-Oct-2-enoyl-CoA => Octanoyl-CoA. Octanoyl-CoA + NADP+ <=> trans-Oct-2-enoyl-CoA + NADPH + H+ (R03776, EC 1.3.1.38). Catalysed by mitochondrial enoyl-[acyl-carrier protein] reductase / trans-2-enoyl-CoA reductase: CORT_0A04550, CORT_0D07560.
* trans-Dec-2-enoyl-CoA => Decanoyl-CoA. Decanoyl-CoA + NADP+ <=> trans-Dec-2-enoyl-CoA + NADPH + H+ (R04753, EC 1.3.1.38). Catalysed by mitochondrial enoyl-[acyl-carrier protein] reductase / trans-2-enoyl-CoA reductase: CORT_0A04550, CORT_0D07560.
* 2-trans-Dodecenoyl-CoA => Lauroyl-CoA. Lauroyl-CoA + NADP+ <=> 2-trans-Dodecenoyl-CoA + NADPH + H+ (R03856, EC 1.3.1.38). Catalysed by mitochondrial enoyl-[acyl-carrier protein] reductase / trans-2-enoyl-CoA reductase: CORT_0A04550, CORT_0D07560.
* trans-Tetradec-2-enoyl-CoA => Tetradecanoyl-CoA. Tetradecanoyl-CoA + NADP+ <=> trans-Tetradec-2-enoyl-CoA + NADPH + H+ (R03989, EC 1.3.1.38). Catalysed by mitochondrial enoyl-[acyl-carrier protein] reductase / trans-2-enoyl-CoA reductase: CORT_0A04550, CORT_0D07560.
* trans-Hexadec-2-enoyl-CoA => Palmitoyl-CoA. Palmitoyl-CoA + NADP+ <=> trans-Hexadec-2-enoyl-CoA + NADPH + H+ (R01278, EC 1.3.1.38). Catalysed by mitochondrial enoyl-[acyl-carrier protein] reductase / trans-2-enoyl-CoA reductase: CORT_0A04550, CORT_0D07560.
* Palmitoyl-CoA => Hexadecanoic acid. Palmitoyl-CoA + H2O <=> CoA + Hexadecanoic acid (R01274, EC 3.1.2.22). Catalysed by palmitoyl-protein thioesterase: CORT_0B05370.
* Malonyl-CoA + Very-long-chain acyl-CoA => Very-long-chain 3-oxoacyl-CoA. Very-long-chain acyl-CoA + Malonyl-CoA <=> Very-long-chain 3-oxoacyl-CoA + CO2 + CoA (R10825, EC 2.3.1.199). Catalysed by fatty acid elongase 2: CORT_0D01380; fatty acid elongase 3: CORT_0A11090.
* Very-long-chain 3-oxoacyl-CoA => Very-long-chain (3R)-3-hydroxyacyl-CoA. Very-long-chain (3R)-3-hydroxyacyl-CoA + NADP+ <=> Very-long-chain 3-oxoacyl-CoA + NADPH + H+ (R10826, EC 1.1.1.330). Catalysed by 17beta-estradiol 17-dehydrogenase / very-long-chain 3-oxoacyl-CoA reductase: CORT_0D05140.
* Very-long-chain (3R)-3-hydroxyacyl-CoA => Very-long-chain trans-2,3-dehydroacyl-CoA. Very-long-chain (3R)-3-hydroxyacyl-CoA <=> Very-long-chain trans-2,3-dehydroacyl-CoA + H2O (R10827, EC 4.2.1.134). Catalysed by very-long-chain (3R)-3-hydroxyacyl-CoA dehydratase: CORT_0G04450, CORT_0G04460.
* Very-long-chain trans-2,3-dehydroacyl-CoA => Long-chain acyl-CoA. Very-long-chain acyl-CoA + NADP+ <=> Very-long-chain trans-2,3-dehydroacyl-CoA + NADPH + H+ (R10828, EC 1.3.1.93). Catalysed by very-long-chain enoyl-CoA reductase: CORT_0B11210.

Modules complete in this genome:
* Fatty acid elongation in endoplasmic reticulum (M00415)
